Pathway: Nucleotide excision repair - Mugil cephalus (flathead mullet)
KEGG pathway mcep03420
Organism: Mugil cephalus (flathead mullet) (Eukaryotes > Animals > Fishes > other Teleostei)
Derived from the reference map by orthology, which does not show that the pathway is active here.
Class: Genetic Information Processing > Replication and repair

[Genes]
- cdk7 (125011657): cyclin-dependent kinase 7 [K02202; EC 2.7.11.22, 2.7.11.23]
- pole (125012737): DNA polymerase epsilon subunit 1 [K02324; EC 2.7.7.7]
- pole2 (125024154): DNA polymerase epsilon subunit 2 [K02325; EC 2.7.7.7]
- pole3 (125005767): DNA polymerase epsilon subunit 3 [K02326; EC 2.7.7.7]
- pold1 (124997513): DNA polymerase delta subunit 1 [K02327; EC 2.7.7.7]
- pold2 (125011587): DNA polymerase delta subunit 2 [K02328]
- polr2a (125019470): DNA-directed RNA polymerase II subunit RPB1 [K03006; EC 2.7.7.6]
- polr2j (125006560): DNA-directed RNA polymerase II subunit RPB11 [K03008]
- polr2b (125007833): DNA-directed RNA polymerase II subunit RPB2 [K03010; EC 2.7.7.6]
- polr2c (125015082): DNA-directed RNA polymerase II subunit RPB3 [K03011]
- polr2d (125013741): DNA-directed RNA polymerase II subunit RPB4 [K03012]
- polr2eb (125009390): DNA-directed RNA polymerases I, II, and III subunit RPABC1 [K03013]
- polr2f (124998462): DNA-directed RNA polymerases I, II, and III subunit RPABC2 [K03014]
- polr2g (125007819): DNA-directed RNA polymerase II subunit RPB7 [K03015]
- polr2h (125009389): DNA-directed RNA polymerases I, II, and III subunit RPABC3 [K03016]
- polr2i (125014167): DNA-directed RNA polymerase II subunit RPB9 [K03017]
- gtf2h1 (125014724): transcription initiation factor TFIIH subunit 1 [K03141]
- gtf2h2 (125011892): transcription initiation factor TFIIH subunit 2 [K03142]
- gtf2h3 (125011594): transcription initiation factor TFIIH subunit 3 [K03143]
- gtf2h4 (125020393): transcription initiation factor TFIIH subunit 4 [K03144]
- pold3 (125010707): DNA polymerase delta subunit 3 [K03504]
- pole4 (125009730): DNA polymerase epsilon subunit 4 [K03506; EC 2.7.7.7]
- rbx1 (124998308): E3 ubiquitin-protein ligase RBX1 [K03868; EC 2.3.2.32]
- pcna (125012628): proliferating cell nuclear antigen [K04802]
- ccnh (125011988): cyclin-H [K06634]
- rpa1 (125014028): replication protein A 70 kDa DNA-binding subunit [K07466]
- 125021760: replication protein A 70 kDa DNA-binding subunit-like isoform X1 [K07466]
- ddb2 (125015444): DNA damage-binding protein 2 [K10140]
- ercc8 (125011860): DNA excision repair protein ERCC-8 [K10570]
- cul4a (125005143): cullin-4A [K10609]
- cul4b (125008591): cullin-4B [K10609]
- ddb1 (125005206): DNA damage-binding protein 1 [K10610]
- rpa2 (125016151): replication factor A2 [K10739]
- 125020261: replication factor A2 [K10739]
- rpa3 (125020143): replication factor A3 [K10740]
- lig1 (125010256): DNA ligase 1 [K10747; EC 6.5.1.1, 6.5.1.6, 6.5.1.7]
- rfc1 (125003420): replication factor C subunit 1 [K10754]
- rfc2 (125006888): replication factor C subunit 2 [K10755]
- rfc4 (125009383): replication factor C subunit 4 [K10755]
- rfc5 (125011771): replication factor C subunit 5 [K10756]
- rfc3 (125020973): replication factor C subunit 3 [K10756]
- xpc (124997631): xeroderma pigmentosum group C-complementing protein [K10838]
- rad23b (124996988): UV excision repair protein RAD23 homolog B isoform X1 [K10839]
- rad23aa (124997348): RAD23 homolog A, nucleotide excision repair protein A [K10839]
- rad23ab (125009978): RAD23 homolog A, nucleotide excision repair protein B [K10839]
- cetn2 (125008346): caltractin isoform X1 [K10840]
- cetn4 (125008609): caltractin [K10840]
- ercc6 (125019048): DNA excision repair protein ERCC-6 [K10841]
- mnat1 (125023629): CDK-activating kinase assembly factor MAT1 [K10842]
- ercc3 (125005915): DNA excision repair protein ERCC-3 [K10843; EC 5.6.2.4]
- ercc2 (125013164): general transcription and DNA repair factor IIH helicase subunit XPD [K10844; EC 5.6.2.3]
- ercc5 (125005940): DNA excision repair protein ERCC-5 [K10846]
- xpa (125000628): DNA-repair protein complementing XP-A cells [K10847]
- ercc4 (125021981): DNA excision repair protein ERCC-4 [K10848; EC 3.1.-.-]
- ercc1 (125017667): DNA excision repair protein ERCC-1 [K10849]
- uvssa (125008223): UV-stimulated scaffold protein A [K23720]
